glycolate and glyoxylate degradation II

Organism: Zea mays NC350
Source: MaizeGDB_E2P2_NC350 E2P2 pathway table (computationally predicted pathway/genome database)

Identifier: GLYOXDEG-PWY
Synonyms: glyoxylate degradation
Pathway class: Glycolate Degradation
Evidence in the reference record: experimental

Summary (from the reference record of this pathway):
General background: Glycolate as an intermediate of the photorespiration pathway as well as glyoxylate an compound involved in the glyoxylate cycle are compounds that can branch off from those pathways. Both compounds are recycled as carbon and energy source in the glycolate and glyoxylate degradation (this pathway) which channels the metabolism towards the TCA cycle II (plants and fungi), the central component of carbohydrate metabolism. About the pathway: The two reactions of this pathway are embedded in other pathways as well (see photorespiration, glyoxylate cycle). The first step is catalyzed by glycolate dehydrogenase, the enzyme that oxidizes glycolate and forms glyoxylate. It has not been ruled out that the enzyme might be involved in other catalytic activities in vivo as well [PMID 14966218]. The second step is carried out by malate synthase, one of the key enzymes in the glyoxylate cycle. The enzyme has been identified in Arabidopsis and shown to be partially dispensable for lipid utilization and gluconeogenesis in Arabidopsis seedlings [PMID 15272001]. Usually the enzyme participates in storage lipid mobilization in germinating seeds and seedlings of higher plants by catalyzing the condensation of glyoxylate and acetyl coenzyme A to form malate [PMID 2914930].

Steps:
1. an oxidized electron carrier + glycolate => a reduced two electron carrier + glyoxylate (EC 1.1.99.14; GLYCOLATEDEHYDRO-RXN)
   enzyme: glycolate dehydrogenase, encoded by Zm00036ab120440
2. acetyl-CoA + H2O + glyoxylate => H+ + (S)-malate + coenzyme A (EC 2.3.3.9; MALSYN-RXN)
   enzyme: malate synthase, encoded by Zm00036ab081470

Genes (2): Zm00036ab120440, Zm00036ab081470
